EMBL GEMs Lactobacillus perolens DSM 12744: Pyruvate metabolism
Organism: Lactobacillus perolens DSM 12744
7 reactions and 9 genes.
The model file names no subsystems; reactions are grouped by the subsystem or pathway that their identifiers have in BiGG, VMH, KEGG or MetaCyc, so a group may be only a fragment of its pathway.

1. Acetaldehyde dehydrogenase (acetylating) (ACALD), EC 1.2.1.10
   Acetaldehyde + CoA + NAD+ ⇌ Acetyl-CoA + H+ + NADH  (cytosol)
   Genes: WP_057819687.1

2. Phosphotransacetylase (PTAr), EC 2.3.1.8
   Acetyl-CoA + Phosphate ⇌ Acetyl phosphate + CoA  (cytosol)
   Genes: WP_057819516.1

3. Acetate kinase (ACKr), EC 2.7.2.15
   Acetate + ATP ⇌ Acetyl phosphate + ADP  (cytosol)
   Genes: WP_083487528.1 or WP_083487786.1

4. D-Lactaldehyde NAD+ oxidoreductase (glutathione-formylating) (LALDO)
   Reduced glutathione + D-Lactaldehyde + NAD+ ⇌ H+ + (R)-S-Lactoylglutathione + NADH  (cytosol)

5. D-lactate dehydrogenase (LDH_D), EC 1.1.1.28
   D-Lactate + NAD+ ⇌ H+ + NADH + Pyruvate  (cytosol)
   Genes: WP_057819286.1 or WP_057821883.1

6. Pyruvate formate lyase (PFL), EC 2.3.1.54
   CoA + Pyruvate → Acetyl-CoA + Formate  (cytosol)
   Genes: WP_057818009.1 or (WP_057818007.1 and WP_057818009.1)

7. Pyruvate Oxidase (2) (POX2)
   H+ + H2O + 1.5 O2 + Phosphate + Pyruvate → Acetyl phosphate + CO2 + 2 Hydrogen peroxide  (cytosol)
   Genes: WP_057822335.1

Genes: WP_057819687.1, WP_083487528.1, WP_083487786.1, WP_057819286.1, WP_057821883.1, WP_057818009.1, WP_057818007.1, WP_057822335.1, WP_057819516.1